DNA replication in Botrytis cinerea B05.10

Class: Genetic information processing. Proteins placed by automatic annotation (unreviewed entries).

Member: ribonucleoside-diphosphate reductase (EC 1.17.4.1). Genes: BCIN_04g06740 (A0A384JGJ5)
  a 2'-deoxyribonucleoside 5'-diphosphate + [thioredoxin]-disulfide + H2O = a ribonucleoside 5'-diphosphate + [thioredoxin]-dithiol [RHEA:23252]
